superpathway of purine nucleotides de novo biosynthesis I

Organism: Miscanthus sinensis
Source: MsinensisCyc enzyme list, placed on PMN pathways by enzyme name (computationally predicted pathway/genome database)

Steps:
[5-aminoimidazole ribonucleotide biosynthesis I]
1. 5-phospho-α-D-ribose 1-diphosphate + L-glutamine + H2O => 5-phospho-β-D-ribosylamine + diphosphate + L-glutamate (EC 2.4.2.14; PRPPAMIDOTRANS-RXN)
   enzyme: amidophosphoribosyltransferase, encoded by Misin17G152200
2. 5-phospho-β-D-ribosylamine + ATP + glycine => H+ + ADP + phosphate + N1-(5-phospho-β-D-ribosyl)glycinamide (EC 6.3.4.13; GLYRIBONUCSYN-RXN)
   no enzyme is linked to this step in the database
3. an N10-formyltetrahydrofolate + N1-(5-phospho-β-D-ribosyl)glycinamide => a tetrahydrofolate + N2-formyl-N1-(5-phospho-β-D-ribosyl)glycinamide + H+ (EC 2.1.2.2; GART-RXN)
   enzyme: phosphoribosylglycinamide formyltransferase, encoded by Misin06G035300, Misin11G080500, Misin12G082700, Misin05G043000
4. ATP + N2-formyl-N1-(5-phospho-β-D-ribosyl)glycinamide + L-glutamine + H2O => H+ + L-glutamate + ADP + phosphate + 2-(formamido)-N1-(5-phospho-β-D-ribosyl)acetamidine (EC 6.3.5.3; FGAMSYN-RXN)
   enzyme: phosphoribosylformylglycinamide synthetase, encoded by Misin11G241000, Misin02G092200, Misin12G256900, Misin01G104600
5. ATP + 2-(formamido)-N1-(5-phospho-β-D-ribosyl)acetamidine => H+ + ADP + phosphate + 5-amino-1-(5-phospho-β-D-ribosyl)imidazole (EC 6.3.3.1; AIRS-RXN)
   enzyme: phosphoribosylformylglycinamide cyclo-ligase, encoded by Misin17G086400, Misin16G007400, Misin16G079100, Misin06G160700
[inosine-5'-phosphate biosynthesis II]
6. 5-amino-1-(5-phospho-β-D-ribosyl)imidazole + CO2 <=> 2 H+ + 5-amino-1-(5-phospho-D-ribosyl)imidazole-4-carboxylate (EC 4.1.1.21; AIRCARBOXY-RXN)
   enzyme: phosphoribosylaminoimidazole carboxylase, encoded by MisinT253300, Misin06G010500
7. ATP + 5-amino-1-(5-phospho-D-ribosyl)imidazole-4-carboxylate + L-aspartate => H+ + ADP + phosphate + 5'-phosphoribosyl-4-(N-succinocarboxamide)-5-aminoimidazole (EC 6.3.2.6; SAICARSYN-RXN)
   enzyme: phosphoribosylaminoimidazole-succinocarboxamide synthase, encoded by Misin19G053800, Misin04G213200, MisinT127100
8. 5'-phosphoribosyl-4-(N-succinocarboxamide)-5-aminoimidazole => fumarate + 5-amino-1-(5-phospho-D-ribosyl)imidazole-4-carboxamide (EC 4.3.2.2; AICARSYN-RXN)
   enzyme: 5'-phosphoribosyl-4-(N-succinocarboxamide)-5-aminoimidazole lyase, encoded by Misin07G483400, Misin02G364700, Misin01G375000
9. an N10-formyltetrahydrofolate + 5-amino-1-(5-phospho-D-ribosyl)imidazole-4-carboxamide => a tetrahydrofolate + 5-formamido-1-(5-phospho-D-ribosyl)-imidazole-4-carboxamide (EC 2.1.2.3; AICARTRANSFORM-RXN)
   enzyme: AICAR transformylase, encoded by Misin12G206800, Misin13G050500, Misin07G137400
10. 5-formamido-1-(5-phospho-D-ribosyl)-imidazole-4-carboxamide => IMP + H2O (EC 3.5.4.10; IMPCYCLOHYDROLASE-RXN)
   enzyme: IMP cyclohydrolase, encoded by Misin12G206800, Misin13G050500, Misin07G137400
[guanosine ribonucleotides de novo biosynthesis]
11. IMP + H2O + NAD+ <=> XMP + NADH + H+ (EC 1.1.1.205; IMP-DEHYDROG-RXN)
   enzyme: inosine 5'-monophosphate dehydrogenase, encoded by Misin02G047100, Misin02G047600, Misin08G330100, Misin01G076200, Misin04G042000, Misin03G018500, Misin03G018300, Misin03G018700, MisinT225000
12. XMP + H2O + L-glutamine + ATP => 2 H+ + L-glutamate + GMP + diphosphate + AMP (EC 6.3.5.2; GMP-SYN-GLUT-RXN)
   enzyme: xanthosine-5'-phosphate:L-glutamine amido-ligase (AMP-forming), encoded by Misin11G269000, Misin12G282300
13. ATP + GMP <=> ADP + GDP (EC 2.7.4.8; GUANYL-KIN-RXN)
   enzyme: guanylate kinase, encoded by Misin15G121900, Misin02G361500, Misin04G179000, Misin01G371100, Misin14G102400
14. ATP + GDP => ADP + GTP (EC 2.7.4.6; GDPKIN-RXN)
   no enzyme is linked to this step in the database
[guanosine deoxyribonucleotides de novo biosynthesis I]
15. GDP + a reduced thioredoxin => dGDP + an oxidized thioredoxin + H2O (EC 1.17.4.1; GDPREDUCT-RXN)
   enzyme: ribonucleoside-diphosphate reductase, encoded by Misin07G531300, Misin08G315700, Misin15G083300, Misin19G110500, Misin04G346800, Misin19G057200, Misin09G025000, Misin09G079500, Misin18G119200, Misin18G082400
16. ATP + dGDP => ADP + dGTP (EC 2.7.4.6; DGDPKIN-RXN)
   no enzyme is linked to this step in the database
[adenosine ribonucleotides de novo biosynthesis]
17. L-aspartate + IMP + GTP => adenylosuccinate + phosphate + GDP + 2 H+ (EC 6.3.4.4; ADENYLOSUCCINATE-SYNTHASE-RXN)
   enzyme: adenylosuccinate synthetase, encoded by Misin02G103800, Misin02G458500, Misin01G464900, Misin01G116500
18. adenylosuccinate => AMP + fumarate (EC 4.3.2.2; AMPSYN-RXN)
   enzyme: adenylosuccinate lyase, encoded by Misin07G483400, Misin02G364700, Misin01G375000
19. ATP + AMP <=> 2 ADP (EC 2.7.4.3; ADENYL-KIN-RXN)
   enzyme: adenylate kinase, encoded by Misin11G254000, Misin07G175800, Misin02G503000, Misin12G269700, MisinT378900, MisinT474000, Misin15G099600, Misin07G189300, Misin15G086900, Misin12G021100, MisinT401200, Misin05G238900, MisinT564300, Misin19G046700, Misin19G033700, Misin04G112500, Misin01G496700, Misin14G079000, Misin14G079200, Misin03G101100, Misin13G084400, Misin13G002700, Misin13G018400, Misin13G084300, Misin06G213300
[adenosine deoxyribonucleotides de novo biosynthesis I]
20. ADP + a reduced thioredoxin => dADP + an oxidized thioredoxin + H2O (EC 1.17.4.1; ADPREDUCT-RXN)
21. ATP + dADP => ADP + dATP (EC 2.7.4.6; DADPKIN-RXN)
   no enzyme is linked to this step in the database

Genes (79): Misin17G152200, Misin06G035300, Misin11G080500, Misin12G082700, Misin05G043000, Misin11G241000, Misin02G092200, Misin12G256900, Misin01G104600, Misin17G086400, Misin16G007400, Misin16G079100, Misin06G160700, MisinT253300, Misin06G010500, Misin19G053800, Misin04G213200, MisinT127100, Misin07G483400, Misin02G364700, Misin01G375000, Misin12G206800, Misin13G050500, Misin07G137400, Misin02G047100, Misin02G047600, Misin08G330100, Misin01G076200, Misin04G042000, Misin03G018500, Misin03G018300, Misin03G018700, MisinT225000, Misin11G269000, Misin12G282300, Misin15G121900, Misin02G361500, Misin04G179000, Misin01G371100, Misin14G102400, Misin07G531300, Misin08G315700, Misin15G083300, Misin19G110500, Misin04G346800, Misin19G057200, Misin09G025000, Misin09G079500, Misin18G119200, Misin18G082400, Misin02G103800, Misin02G458500, Misin01G464900, Misin01G116500, Misin11G254000, Misin07G175800, Misin02G503000, Misin12G269700, MisinT378900, MisinT474000, Misin15G099600, Misin07G189300, Misin15G086900, Misin12G021100, MisinT401200, Misin05G238900, MisinT564300, Misin19G046700, Misin19G033700, Misin04G112500, Misin01G496700, Misin14G079000, Misin14G079200, Misin03G101100, Misin13G084400, Misin13G002700, Misin13G018400, Misin13G084300, Misin06G213300

Identifier: PWY-841
Synonyms: purine biosynthesis 2
Pathway class: Purine Nucleotide De Novo Biosynthesis
Sub-pathways: guanosine deoxyribonucleotides de novo biosynthesis I; guanosine ribonucleotides de novo biosynthesis; adenosine ribonucleotides de novo biosynthesis; inosine-5'-phosphate biosynthesis II; 5-aminoimidazole ribonucleotide biosynthesis I
Linked pathways: glycine -> glycine biosynthesis I
Evidence in the reference record: computational

Summary (from the reference record of this pathway):
Purine nucleotides participate in many aspects of cellular metabolism including the structure of DNA and RNA, serving as enzyme cofactors, functioning in cellular signaling, acting as phosphate group donors, and generating cellular energy. Maintenance of the proper balance of intracellular pools of these nucleotides is critical to normal function. This occurs through a combination of de novo biosynthesis and salvage pathways for pre-existing purine bases, nucleosides and nucleotides. The de novo biosynthetic pathway for purine nucleotides is highly conserved among organisms, but its regulation and the organization of the genes encoding the enzymes vary. This fourteen step pathway contains ten steps that branch at IMP to form AMP and GMP, each in two steps. Regulation of the pathway has been well studied in microbes such as Escherichia coli, Bacillus subtilis and Saccharomyces cerevisiae, but little is known about its regulation in higher eukaryotes (metazoa and plants [PMID 8938402]). The pathway appears to vary in archaea [PMID 9150241]. Some organisms, such as the mycoplasmas, do not biosynthesize purine and pyrimidine bases de novo and must rely on salvage pathways [PMID 11737647]. In Saccharomyces cerevisiae regulation of the pathway occurs at both the enzyme level as shown in this pathway, and at the genetic level. For example, at the genetic level positive-acting regulatory proteins Bas1 and Pho2 and biosynthetic intermediates 5'-phosphoribosyl-4-(N-succinocarboxamide)-5-aminoimidazole and/or 5-amino-1-(5-phospho-D-ribosyl)imidazole-4-carboxamide are required to derepress ADE gene expression. Reviewed in [PMID 17052198] and [PMID 1574589].
